L-valine degradation in Chlorella sorokiniana

Class: Amino-acid degradation. Proteins placed by automatic annotation (unreviewed entries).

Member: 3-hydroxyisobutyrate dehydrogenase (EC 1.1.1.31). Genes: C2E21_6846 (A0A2P6TKD6)
  3-hydroxy-2-methylpropanoate + NAD(+) = 2-methyl-3-oxopropanoate + NADH + H(+) [RHEA:17681]
